DTTP biosynthesis in Apolygus lucorum

Class: Pyrimidine metabolism. Proteins placed by automatic annotation (unreviewed entries).

Member: thymidylate synthase (EC 2.1.1.45). Genes: GE061_017875 (A0A6A4JA24)
  dUMP + (6R)-5,10-methylene-5,6,7,8-tetrahydrofolate = 7,8-dihydrofolate + dTMP [RHEA:12104]
